One subsystem of Gut microbiome atlas model msp_1206, a genome-scale metabolic model of unclassified Clostridiales 2 (metagenomic species pangenome msp_1206): 13 reactions.
The model file names no subsystems; reactions are grouped by the subsystem or pathway that their identifiers have in BiGG, VMH, KEGG or MetaCyc, so a group may be only a fragment of its pathway.

- H+ + Pretyrosine -> H2O + CO2 + L-Phenylalanine in the cytosol. L-Arogenate hydro-lyase (decarboxylating) (EC 4.2.1.51, 4.2.1.91), no gene assigned.
- Anthranilate + PRPP -> PPi + N-5-phosphoribosyl-anthranilate in the cytosol. N-(5-Phospho-D-ribosyl)anthranilate:pyrophosphate (EC 2.4.2.18), no gene assigned.
- H2O + Phosphoenolpyruvate + D-Erythrose4-phosphate -> Phosphate + H+ + DAHP in the cytosol. Phosphoenolpyruvate:D-erythrose-4-phosphate (EC 2.5.1.54, 4.1.2.15), no gene assigned.
- DAHP -> Phosphate + H+ + 5-Dehydroquinate in the cytosol. 2-Dehydro-3-deoxy-D-arabino-heptonate 7-phosphate phosphate-lyase (EC 4.2.3.4, 4.6.1.3), no gene assigned.
- 5-Dehydroquinate -> H2O + 3-Dehydroshikimate in the cytosol. 3-Dehydroquinate hydro-lyase (EC 4.2.1.10), no gene assigned.
- NADP + Shikimate <-> NADPH + H+ + 3-Dehydroshikimate in the cytosol. Shikimate:NADP+ 5-oxidoreductase (EC 1.1.1.25, 1.1.1.282), no gene assigned.
- ATP + Shikimate -> ADP + 3-phosphoshikimate in the cytosol. ATP:shikimate 3-phosphotransferase (EC 2.7.1.71), no gene assigned.
- Phosphoenolpyruvate + 3-phosphoshikimate <-> Phosphate + H+ + 5-O--1-Carboxyvinyl-3-phosphoshikimate in the cytosol. Phosphoenolpyruvate:3-phosphoshikimate (EC 2.5.1.19), no gene assigned.
- 5-O--1-Carboxyvinyl-3-phosphoshikimate -> Phosphate + H+ + Chorismate in the cytosol. 5-O-(1-Carboxyvinyl)-3-phosphoshikimate phosphate-lyase (EC 4.2.3.5), no gene assigned.
- Chorismate -> Prephenate in the cytosol. Chorismate pyruvatemutase (EC 5.4.99.5), no gene assigned.
- H+ + Prephenate -> H2O + CO2 + Phenylpyruvate in the cytosol. Prephenate hydro-lyase (decarboxylating) (EC 4.2.1.51, 4.2.1.91), no gene assigned.
- NAD + Prephenate -> NADH + CO2 + p-hydroxyphenylpyruvate in the cytosol. Prephenate:NAD+ oxidoreductase(decarboxylating) (EC 1.3.1.12, 1.3.1.43, 1.3.1.52), no gene assigned.
- H+ + 1-(2-carboxyphenylamino)-1-deoxyribulose 5-phosphate -> H2O + CO2 + Indoleglycerol phosphate in the cytosol. 1-(2-Carboxyphenylamino)-1-deoxy-D-ribulose-5-phosphate (EC 4.1.1.48), no gene assigned.

Subsystem: Phenylalanine, tyrosine and tryptophan biosynthesis